Amino acids and related molecules in Zavarzinella formosa DSM 19928
Subsystem of EMBL GEMs Zavarzinella formosa DSM 19928, a genome-scale metabolic model of Zavarzinella formosa DSM 19928. It holds 5 reactions and 4 genes.
The model file names no subsystems; reactions are grouped by the subsystem or pathway that their identifiers have in BiGG, VMH, KEGG or MetaCyc, so a group may be only a fragment of its pathway.

1. Imidazoleglycerol phosphate dehydratase (IGPDH_1), EC 4.2.1.19
   D-erythro-1-(Imidazol-4-yl)glycerol 3-phosphate + H+ → H2O + 3-(Imidazol-4-yl)-2-oxopropyl phosphate  (cytosol)
   Genes: WP_020476337.1

2. Ornithine carbamoyltransferase (OCBT_1), EC 2.1.3.3
   Carbamoyl phosphate + L Ornithine ⇌ L-Citrulline + H+ + Phosphate  (cytosol)
   Genes: WP_029630522.1

3. Tryptophanase  L cysteine (TRPAS1), EC 4.4.1.1, 4.4.1.28, 4.4.1.8
   L-Cysteine + H2O → H+ + Hydrogen sulfide + Ammonium + Pyruvate  (cytosol)
   Genes: WP_020468690.1

4. L methionine S oxide reductase  trdrd (METSR_S1), EC 1.8.4.13, 1.8.4.14
   Reduced thioredoxin + L Methionine S oxide → H2O + L-Methionine + Oxidized thioredoxin  (cytosol)
   Genes: WP_020475557.1

5. L methionine S oxide reductase  H2O2 (METSR_S2)
   Hydrogen peroxide + L-Methionine → H2O + L Methionine S oxide  (cytosol)
   Genes: WP_020475557.1